L-leucine biosynthesis in Oleiphilus messinensis

Class: Amino-acid biosynthesis. Proteins placed by automatic annotation (unreviewed entries).

Sub-pathway: L-leucine from 3-methyl-2-oxobutanoate
Step 1 of 4: 2-isopropylmalate synthase (EC 2.3.3.13). Genes: leuA (OLMES_0432, A0A1Y0I422), leuA (OLMES_4724, A0A1Y0IDW3)
  3-methyl-2-oxobutanoate + acetyl-CoA + H2O = (2S)-2-isopropylmalate + CoA + H(+) [RHEA:21524]
Step 2 of 4: 3-isopropylmalate dehydratase (EC 4.2.1.33). Genes: leuC (OLMES_3280, A0A1Y0IA34), leuD (OLMES_3279, A0A1Y0IAP2)
  (2R,3S)-3-isopropylmalate = (2S)-2-isopropylmalate [RHEA:32287]
Step 3 of 4: 3-isopropylmalate dehydrogenase (EC 1.1.1.85). Genes: leuB (OLMES_3278, A0A1Y0IAY0)
  (2R,3S)-3-isopropylmalate + NAD(+) = 4-methyl-2-oxopentanoate + CO2 + NADH [RHEA:32271]
Step 4 of 4: branched-chain-amino-acid transaminase (EC 2.6.1.42). Genes: ilvE (OLMES_0747, A0A1Y0I3R7)
  L-isoleucine + 2-oxoglutarate = (S)-3-methyl-2-oxopentanoate + L-glutamate [RHEA:24801]
  L-valine + 2-oxoglutarate = 3-methyl-2-oxobutanoate + L-glutamate [RHEA:24813]
  L-leucine + 2-oxoglutarate = 4-methyl-2-oxopentanoate + L-glutamate [RHEA:18321]
